Coenzyme metabolism > tetrahydrofolate metabolism > dihydrofolate synthetase
Oryza sativa Kitaake, MapMan bin assignment (PLAZA 5.0)

Identifier: 7.5.4
Parent bin: Coenzyme metabolism > tetrahydrofolate metabolism

Genes assigned to this bin (1):
- OsKitaake12g217400
